Pathway: Carbon fixation pathways in prokaryotes - Brochothrix campestris
KEGG pathway bcam00720
Organism: Brochothrix campestris (Prokaryotes > Bacteria > Bacilli > Brochothrix)
Derived from the reference map by orthology, which does not show that the pathway is active here.
Only part of this genome's gene assignments is listed here.
Class: Metabolism > Energy metabolism

## Reactions
* Fumarate <=> (S)-Malate. (S)-Malate <=> Fumarate + H2O (R01082, EC 4.2.1.2). Catalysed by fumarate hydratase, class II: fumC (ACJYYY_03640).
